Methane metabolism - Clavibacter michiganensis subsp. michiganensis
KEGG pathway cmi00680
Organism: Clavibacter michiganensis subsp. michiganensis (Prokaryotes > Bacteria > Actinomycetota > Clavibacter)
The steps and any description are KEGG's general ones. This genome's genes are matched to them by orthology.
Class: Metabolism > Energy metabolism

Formaldehyde assimilation, ribulose monophosphate pathway (module M00345, complete in this genome):
Step 1: D-Ribulose 5-phosphate + Formaldehyde <=> D-arabino-Hex-3-ulose 6-phosphate (R05338, EC 4.1.2.43). Catalysed by 3-hexulose-6-phosphate synthase: sgaH (CMM_1123).
Step 2: D-arabino-Hex-3-ulose 6-phosphate <=> D-Fructose 6-phosphate (R05339, EC 5.3.1.27). Catalysed by 6-phospho-3-hexuloisomerase: CMM_1124.
Step 3: D-Fructose 6-phosphate => D-Fructose 1,6-bisphosphate. ATP + D-Fructose 6-phosphate <=> ADP + D-Fructose 1,6-bisphosphate (R00756, EC 2.7.1.11). Catalysed by ATP-dependent phosphofructokinase / diphosphate-dependent phosphofructokinase: pfkA (CMM_0604).
Step 4: D-Fructose 1,6-bisphosphate <=> D-Glyceraldehyde 3-phosphate. D-Fructose 1,6-bisphosphate <=> Glycerone phosphate + D-Glyceraldehyde 3-phosphate (R01068, EC 4.1.2.13). Catalysed by fructose-bisphosphate aldolase, class II: fbaA (CMM_2226).

Serine biosynthesis, glycerate-3P => serine (module M00020, complete in this genome):
Step 1: 3-Phospho-D-glycerate => 3-Phosphonooxypyruvate. 3-Phospho-D-glycerate + NAD+ <=> 3-Phosphonooxypyruvate + NADH + H+ (R01513, EC 1.1.1.95). Catalysed by D-3-phosphoglycerate dehydrogenase / 2-oxoglutarate reductase: serA (CMM_1100).
Step 2: 3-Phosphonooxypyruvate => O-Phospho-L-serine. O-Phospho-L-serine + 2-Oxoglutarate <=> 3-Phosphonooxypyruvate + L-Glutamate (R04173, EC 2.6.1.52). Catalysed by phosphoserine aminotransferase: serC (CMM_2469).
Step 3: O-Phospho-L-serine => L-Serine. O-Phospho-L-serine + H2O <=> L-Serine + Orthophosphate (R00582, EC 3.1.3.3). Catalysed by phosphoserine phosphatase: serB2 (CMM_1720).

Further reactions:
- Glycine => L-Serine. 5,10-Methylenetetrahydrofolate + Glycine + H2O <=> Tetrahydrofolate + L-Serine (R00945, EC 2.1.2.1). Catalysed by glycine hydroxymethyltransferase: glyA (CMM_2522).
- 2-Phospho-D-glycerate <=> Phosphoenolpyruvate. 2-Phospho-D-glycerate <=> Phosphoenolpyruvate + H2O (R00658, EC 4.2.1.11). Catalysed by enolase 1/2/3: enoA (CMM_2263).
- Phosphoenolpyruvate => Oxaloacetate. Orthophosphate + Oxaloacetate <=> H2O + Phosphoenolpyruvate + CO2 (R00345, EC 4.1.1.31). Catalysed by phosphoenolpyruvate carboxylase: ppcA (CMM_0383).
- Acetate <=> Acetyl phosphate. ATP + Acetate <=> ADP + Acetyl phosphate (R00315, EC 2.7.2.1). Catalysed by acetate kinase: ackA (CMM_0896).
- Acetyl phosphate <=> Acetyl-CoA. Acetyl-CoA + Orthophosphate <=> CoA + Acetyl phosphate (R00230, EC 2.3.1.8). Catalysed by phosphate acetyltransferase: ptaA (CMM_0895).
- Acetate <=> Acetyl-CoA. ATP + Acetate + CoA <=> AMP + Diphosphate + Acetyl-CoA (R00235, EC 6.2.1.1). Catalysed by acetyl-CoA synthetase: acsA1 (CMM_0922), acsA2 (CMM_1788), CMM_1932.
- D-Fructose 1,6-bisphosphate => D-Fructose 6-phosphate. D-Fructose 1,6-bisphosphate + H2O <=> D-Fructose 6-phosphate + Orthophosphate (R00762, EC 3.1.3.11). Catalysed by fructose-1,6-bisphosphatase II: glpX (CMM_2735).
- L-Serine => 5,10-Methylenetetrahydromethanopterin. L-Serine + 5,6,7,8-Tetrahydromethanopterin <=> 5,10-Methylenetetrahydromethanopterin + Glycine + H2O (R09099, EC 2.1.2.1). Catalysed by glycine hydroxymethyltransferase: glyA.
- 2-Phospho-D-glycerate <=> 3-Phospho-D-glycerate (R01518, EC 5.4.2.11). Catalysed by 2,3-bisphosphoglycerate-dependent phosphoglycerate mutase: gpmA (CMM_2495).

Modules complete in this genome:
- Serine biosynthesis, glycerate-3P => serine (M00020)
- Formaldehyde assimilation, ribulose monophosphate pathway (M00345)
